Organism: Neisseria subflava NJ9703
Category: Metabolic
Propagated by homology from PW002026

Proteins:
Methylated-DNA--protein-cysteine methyltransferase

Genes in the diagram:
NEISUBOT_04993, NEISUBOT_05305, NEISUBOT_03951, NEISUBOT_03807, NEISUBOT_03358, NEISUBOT_04977

Compounds and other labels in the diagram:
2-Aminoacrylic acid; 3-Aminoacrylate; Ammonium; an unknown oxidized electron acceptor; an unknown reduced electron acceptor; Carbamic acid; Carbon dioxide; Flavin Mononucleotide; FMNH2; Hydrogen Ion; Hydroxypropionic acid; Malonic semialdehyde; NADP; NADPH; Oxygen; Peroxyaminoacrylate; Protein; Uracil; Water

Summary:
Uracil is a pyrimidine nucleobase found in RNA, and can be used as a source of nitrogen for E. coli. There are at least three pathways through which uracil is degraded. This one begins with uracil, which originates from purine degradation. The putative monooxygenase enzyme rutA catalyzes the breakdown of uracil into peroxyaminoacrylate, using FMNH2 as a cofactor. Peroxyaminoacrylate is then broken down into both carbamic acid and 3-aminoacrylate following the addition of a water molecule by the putative isochorismatase family protein rutB. Carbamic acid can then spontaneously, with the addition of a hydrogen ion, split into an ammonium ion and a molecule of carbon dioxide. 3-aminoacrylate, on the other hand, is catalyzed by the UPF0076 protein rutC to form 2-aminoacrylic acid. This compound enters into a reaction catalyzed by protein rutD, which adds a water molecule and hydrogen ion and forms malonic semialdehyde with ammonium being a byproduct. Finally, the putative NADH dehydrogenase/NAD(P)H nitroreductase rutE complex converts malonic semialdehyde into hydroxypropionic acid, which is then used to form other necessary chemicals. The ammonium ions produced will be the important source of nitrogen for the bacteria.

Pathway: Uracil Degradation III (PW685941)